Organism: Mucilaginibacter pineti. Proteins placed by automatic annotation (unreviewed entries).

Member: 3-deoxy-8-phosphooctulonate synthase (EC 2.5.1.55). Genes: SAMN05216464_101562 (A0A1G6U9Z3)
  D-arabinose 5-phosphate + phosphoenolpyruvate + H2O = 3-deoxy-alpha-D-manno-2-octulosonate-8-phosphate + phosphate [RHEA:14053]

Pathway: lipopolysaccharide biosynthesis (bacterial outer membrane biogenesis) in Mucilaginibacter pineti.
